Organism: Ziziphus jujuba
Source: PlantRegMap
Method: promoter scan with the factor's binding motif, no further support

Genes with the motif in their promoter (1031):
LOC107419404, LOC107405810, LOC107413032, LOC107434173, LOC107409306, LOC107428551, LOC107410228, LOC107433148, LOC107414103, LOC107407754, LOC107422396, LOC107415436, LOC107413338, LOC107403400, LOC107417811, LOC107424847, LOC107414095, LOC107417550, LOC107417382, LOC107417165, LOC107405553, LOC107435552, LOC107413385, LOC107423784, LOC107419597,
LOC107414697, LOC107419816, LOC107428434, LOC107408055, LOC107419096, LOC107430226, LOC107430653, LOC107419271, LOC107420139, LOC107426776, LOC107432002, LOC107432055, LOC107433913, LOC107433365, LOC107414167, LOC107411928, LOC107405040, LOC107423276, LOC107421849, LOC107411878, LOC107422813, LOC107411334, LOC107425404, LOC107414675, LOC107418548,
LOC107404003, LOC107421381, LOC107426486, LOC107419712, LOC107419595, LOC107435349, LOC107413997, LOC107412635, LOC107417567, LOC107420630, LOC107427367, LOC107405494, LOC107408573, LOC107430235, LOC107404879, LOC107417949, LOC107408554, LOC107420214, LOC107420478, LOC107432466, LOC107428610, LOC107421138, LOC107423251, LOC107434561, LOC107403962,
LOC107417766, LOC107434284, LOC107424276, LOC107410974, LOC107419601, LOC107407289, LOC107407172, LOC107426215, LOC107414943, LOC107433466, LOC107429563, LOC107417826, LOC107433769, LOC107408899, LOC107426686, LOC107411793, LOC107416740, LOC107433364, LOC107413387, LOC107405697, LOC107427661, LOC107428524, LOC107416527, LOC107409647, LOC107420564,
LOC107408580, LOC107432457, LOC107420254, LOC107423978, LOC107419088, LOC107411856, LOC107426807, LOC107430966, LOC107414551, LOC107408244, LOC107419741, LOC107428707, LOC107405477, LOC107425519, LOC107426592, LOC107422119, LOC107414695, LOC107425737, LOC107430311, LOC107403425, LOC107434708, LOC107424147, LOC107419029, LOC107429093, LOC107419062,
LOC107425270, LOC107422313, LOC107423238, LOC107424780, LOC107412780, LOC107413266, LOC107424931, LOC107405732, LOC107419850, LOC107418866, LOC107428157, LOC107410682, LOC107424491, LOC107429619, LOC107425831, LOC107425317, LOC107426240, LOC107429170, LOC107407834, LOC107423792, LOC107433256, LOC107432859, LOC107431530, LOC107412763, LOC107415193,
LOC107425783, LOC107411523, LOC107419110, LOC107417983, LOC107431828, LOC107408749, LOC107422702, LOC107418050, LOC107432479, LOC107425062, LOC107416048, LOC107418947, LOC107419295, LOC107403243, LOC107405604, LOC107409105, LOC107427123, LOC107420345, LOC107417405, LOC107421900, LOC107414850, LOC107427614, LOC107414588, LOC107431050, LOC107405288,
LOC107416049, LOC107418014, LOC107427646, LOC107424423, LOC107416607, LOC107410451, LOC107419263, LOC107411187, LOC107409488, LOC107434314, LOC107431535, LOC107424473, LOC107426220, LOC107424617, LOC107412601, LOC107407858, LOC107421225, LOC107414053, LOC107431691, LOC107412929, LOC107405618, LOC107419016, LOC107410613, LOC107428225, LOC107418135,
LOC107413655, LOC107428580, LOC107432061, LOC107428326, LOC107409263, LOC107403739, LOC107432527, LOC107422397, LOC107425102, LOC107410250, LOC107431575, LOC107429369, LOC107421804, LOC107426304, LOC107413528, LOC107422704, LOC107430044, LOC107429487, LOC107420888, LOC107421911, LOC107407328, LOC107416745, LOC107429430, LOC107408880, LOC107414662,
LOC107427959, LOC107416852, LOC107413210, LOC107432395, LOC107424314, LOC107411562, LOC107422547, LOC107419277, LOC107423565, LOC107420201, LOC107416122, LOC107432013, LOC107411735, LOC107432952, LOC107428877, LOC107403921, LOC107413481, LOC107403773, LOC107415246, LOC107415510, LOC107405586, LOC107405716, LOC107434945, LOC107428263, LOC107409020,
LOC107418344, LOC107408020, LOC107418056, LOC107414541, LOC107435112, LOC107433468, LOC107423989, LOC107410230, LOC107432148, LOC107423599, LOC107427868, LOC107419793, LOC107410562, LOC107428638, LOC107422113, LOC107413637, LOC107426692, LOC107426361, LOC107434912, LOC107434424, LOC107414690, LOC107405875, LOC107406138, LOC107431712, LOC107418451,
LOC107433603, LOC107420257, LOC107403272, LOC107411135, LOC107413047, LOC107423172, LOC107433863, LOC107432142, LOC107407208, LOC107408091, LOC107409170, LOC107433934, LOC107425697, LOC107426669, LOC107414399, LOC107410577, LOC107423620, LOC107408220, LOC107405559, LOC107419699, LOC107431753, LOC107427440, LOC107411204, LOC107422809, LOC107428432,
LOC107411038, LOC107413369, LOC107414657, LOC107434819, LOC107428521, LOC107430239, LOC107426935, LOC107427878, LOC107427381, LOC107418372, LOC107405485, LOC107406739, LOC107420044, LOC107415869, LOC107404208, LOC107420563, LOC107416300, LOC107418557, LOC107417746, LOC107431023, LOC107422705, LOC107417976, LOC107421956, LOC107411306, LOC107404631,
LOC107406364, LOC107418808, LOC107409479, LOC107411374, LOC107427384, LOC107423798, LOC107425312, LOC107435745, LOC107421755, LOC107415511, LOC107411212, LOC107428164, LOC107422694, LOC107417743, LOC107415659, LOC107431853, LOC107423151, LOC107417571, LOC107423893, LOC107424583, LOC107414073, LOC107406746, LOC107425452, LOC107415738, LOC107404946,
LOC107412142, LOC107415382, LOC107423277, LOC107432059, LOC107411060, LOC107435978, LOC107417274, LOC107426916, LOC107414853, LOC107415480, LOC107423516, LOC107408420, LOC107414466, LOC107435591, LOC107415201, LOC107408261, LOC107431288, LOC107409370, LOC107427415, LOC107412458, LOC107405671, LOC107428716, LOC107432080, LOC107426228, LOC107426923,
LOC107403460, LOC107414507, LOC107420301, LOC107422753, LOC107423583, LOC107407848, LOC107412250, LOC107419223, LOC107420848, LOC107407143, LOC107416972, LOC107404540, LOC107419609, LOC107419953, LOC107429047, TRNAK-UUU, LOC107422337, LOC107418892, LOC107418077, LOC107403475, LOC107419935, LOC107427690, LOC107432507, LOC107427078, LOC107411876,
LOC107433805, LOC107433519, LOC107426962, LOC107425645, LOC107435309, LOC107423679, LOC107411155, LOC107420392, LOC107426528, LOC107415560, LOC107430225, LOC107435068, LOC107421661, LOC107423867, LOC107434442, LOC107404888, LOC107416005, LOC107428126, LOC107418664, LOC107425890, LOC107405359, LOC107408754, LOC107412506, LOC107433690, LOC107407170,
LOC107435844, LOC107430551, LOC107421939, LOC107407045, LOC107403840, LOC107435503, LOC107431599, LOC107435259, LOC107411302, LOC107411838, LOC107428632, LOC107412264, LOC107428046, LOC107406290, LOC107408090, LOC107411020, LOC107435498, LOC107411698, LOC107412322, LOC107425447, LOC107420597, LOC107403809, LOC107417272, LOC107405204, LOC107407158,
LOC107411303, LOC107418588, LOC107428018, LOC107404329, LOC107430302, LOC107416194, LOC107421820, LOC107432045, LOC107429266, LOC107414550, LOC107431392, LOC107424507, LOC107429896, LOC107412039, LOC107414285, LOC107429034, LOC107408278, LOC107424568, LOC107425675, LOC107405812, LOC107411010, LOC107425741, LOC107404734, LOC107428793, LOC107417017,
LOC107403382, LOC107414888, LOC107415901, LOC107427891, LOC107422904, LOC107412691, LOC107419968, LOC107405606, LOC107406060, LOC107412609, LOC107412246, LOC107418119, LOC107404556, LOC107408910, LOC107414633, LOC107420435, LOC107424368, LOC107421716, LOC107404024, LOC107419828, LOC107416086, LOC107404005, LOC107414984, LOC107435320, LOC107423960,
LOC107430228, LOC107429712, LOC107413646, LOC107426543, LOC107417828, LOC107426959, LOC107421308, LOC107421373, LOC107429329, LOC107417705, LOC107418694, LOC107424342, LOC107409184, LOC107423837, LOC107419934, LOC107411743, LOC107415055, LOC107435948, LOC107417578, LOC107417816, LOC107416426, LOC107435038, LOC107431818, LOC107410468, LOC107424227,
LOC107429449, LOC107419229, LOC107428113, LOC107417376, LOC107421811, LOC107423070, LOC107435869, LOC107418181, LOC107419978, LOC107415477, LOC107405681, LOC107433793, LOC107431072, LOC107411351, LOC107407623, LOC107404527, LOC107412120, LOC107430219, LOC107428782, LOC107430351, LOC107414758, LOC107413346, LOC107434216, LOC107430637, LOC107407488,
LOC107408820, LOC107431993, LOC107416248, LOC107424349, LOC107424497, LOC107429292, LOC107406133, LOC107407178, LOC107411590, LOC107429456, LOC107417430, LOC107407959, LOC107420114, LOC107424530, LOC107416510, LOC107408026, LOC107425455, LOC107423305, LOC107426972, LOC107434504, LOC107412320, LOC107427823, LOC107412330, TRNAL-AAG, LOC107426289,
LOC107407167, LOC107435833, LOC107421608, LOC107412325, LOC107414632, LOC107418448, TRNAV-UAC, LOC107419693, LOC107411940, LOC107423023, LOC107420283, LOC107424415, LOC107414599, LOC107426800, LOC107408579, LOC107406758, LOC107407606, LOC107407124, LOC107412334, LOC107416316, LOC107414691, LOC107404382, LOC107405616, LOC107427934, LOC107408170,
LOC107406366, LOC107430189, LOC107431586, LOC107428038, LOC107429339, LOC107425417, LOC107414814, LOC107424605, LOC107411318, LOC107407936, LOC107427008, LOC107421803, LOC107425181, LOC107407937, LOC107433980, LOC107414421, LOC107414901, LOC107435722, LOC107409354, LOC107423433, LOC107423468, LOC107420306, LOC107412163, LOC107435759, LOC107411745,
LOC107423240, LOC107412771, LOC107408315, LOC107415665, LOC107416820, LOC107418394, LOC107417649, LOC107408095, LOC107426478, LOC107423805, LOC107405628, LOC107423705, LOC107414337, LOC107414531, LOC107423887, LOC107430997, LOC107419876, LOC107425444, LOC107412088, LOC107417003, LOC107427640, LOC107423216, LOC107430289, LOC107422250, LOC107414798,
LOC107404908, LOC107428403, LOC107433925, LOC107415909, LOC107422200, LOC107404114, LOC107420138, LOC107420730, LOC107407853, LOC107417956, LOC107426529, LOC107419618, LOC107431616, LOC107421992, LOC107403869, LOC107404364, LOC107404337, LOC107415881, LOC107415044, LOC107424674, LOC107421406, LOC107415052, LOC107408908, LOC107429810, LOC107405605,
LOC107425030, LOC107412187, LOC107406432, LOC107417686, LOC107425700, LOC107420189, LOC107418049, LOC107419239, LOC107406197, LOC107423927, LOC107423356, LOC107416973, LOC107433352, LOC107413494, LOC107423355, LOC107405666, LOC107431210, LOC107417102, LOC107427013, LOC107433297, LOC107421832, LOC107424467, LOC107409799, LOC107419231, LOC107416230,
LOC107419641, LOC107407414, LOC107434626, LOC107418390, LOC107422637, LOC107406049, LOC107432882, LOC107417142, LOC107411446, LOC107411083, LOC107413357, LOC107429146, LOC107406287, LOC107433313, LOC107429152, LOC107420938, LOC107434238, LOC107431304, LOC107414815, LOC107422168, LOC107407376, LOC107404559, LOC107410683, LOC107434151, LOC107416879,
LOC107425149, LOC107420188, LOC107421114, LOC107417455, LOC107430126, LOC107432787, LOC107407184, LOC107414996, LOC107404757, LOC107409114, LOC107427053, LOC107431085, LOC107421343, LOC107426222, LOC107417764, LOC107427942, LOC107410375, LOC107403455, LOC107422182, LOC107410996, LOC107425114, LOC107423322, LOC107422199, LOC107430020, LOC107408637,
LOC107417089, LOC107424602, LOC107411713, LOC107429440, LOC107409177, LOC107423496, LOC107433450, LOC107428751, LOC107410221, TRNAP-AGG, LOC107407456, LOC107408698, LOC107418833, LOC107435806, LOC107408686, LOC107432584, LOC107421497, LOC107424421, LOC107421671, LOC107405130, LOC107411555, LOC107424783, LOC107411772, LOC107403762, LOC107413213,
LOC107410921, LOC107418854, LOC107412136, LOC107428547, LOC107418573, LOC107434883, LOC107408922, LOC107411726, LOC107430399, LOC107420209, LOC107425637, LOC107426334, LOC107432831, LOC107412467, LOC107421864, LOC107419596, LOC107406857, LOC107417053, LOC107428143, LOC107423643, LOC107431816, LOC107420430, LOC107421936, LOC107410226, LOC107414413,
LOC107427116, LOC107405371, LOC107421720, LOC107403306, LOC107405001, LOC107417739, LOC107406613, LOC107430748, LOC107428172, LOC107428755, LOC107409565, LOC107423710, LOC107426080, LOC107431943, LOC107421636, LOC107433459, LOC107408260, LOC107435107, LOC107410540, LOC107405503, LOC107428429, LOC107417772, LOC107418479, LOC107414761, LOC107418055,
LOC107424577, LOC107408970, LOC107417910, LOC107408603, LOC107414406, LOC107414445, LOC107435098, LOC107426512, TRNAQ-CUG, LOC107412545, LOC107432231, LOC107430906, LOC107414735, LOC107433587, LOC107434745, LOC107421152, LOC107431667, LOC107421127, LOC107403258, LOC107422911, LOC107405842, LOC107405536, LOC107424182, LOC107413484, LOC107412499,
LOC107411043, LOC107430416, LOC107433893, LOC107413673, LOC107430860, LOC107419795, LOC107417438, LOC107423862, LOC107422021, LOC107409174, LOC107435727, LOC107414704, LOC107415987, LOC107419052, LOC107425286, LOC107404104, LOC107408087, LOC107423933, LOC107422792, LOC107434877, LOC107407490, LOC107415216, LOC107411865, LOC107408552, LOC107410907,
LOC107415766, LOC107419251, LOC107412882, LOC107433193, LOC107407244, LOC107416792, LOC107421668, LOC107426864, LOC107429518, LOC107413643, LOC107420714, LOC107428161, LOC107433782, LOC107428135, LOC107422633, LOC107428582, LOC107411611, LOC107419666, LOC107404791, LOC107418693, LOC107416153, TRNAA-CGC, LOC107420023, LOC107428019, LOC107431986,
LOC107428639, LOC107435962, LOC107423680, LOC107435459, LOC107409001, LOC107404705, LOC107423835, LOC107406537, LOC107421213, LOC107420164, LOC107431891, LOC107404986, LOC107424150, LOC107424828, LOC107426849, LOC107431047, LOC107421648, LOC107412843, LOC107414238, LOC107433205, LOC107429652, LOC107420172, LOC107403871, LOC107412055, LOC107415023,
LOC107432039, LOC107411729, LOC107404707, LOC107422752, LOC107433713, LOC107429447, LOC107419140, LOC107432782, LOC107420075, LOC107427120, LOC107407532, LOC107407884, LOC107430732, LOC107419970, LOC107404581, LOC107412146, LOC107419261, LOC107433318, LOC107427978, LOC107417750, LOC107429547, LOC107406490, LOC107435379, LOC107420886, LOC107426336,
LOC107432456, LOC107406900, LOC107411659, LOC107429569, LOC107421547, LOC107410004, LOC107420627, LOC107410096, LOC107427962, LOC107415001, LOC107426914, LOC107412103, LOC107407259, LOC107407885, LOC107424910, LOC107434800, LOC107419945, LOC107434124, LOC107418782, LOC107423306, LOC107414009, LOC107420571, LOC107428123, LOC107418939, LOC107411420,
LOC107411227, LOC107407931, LOC107403688, LOC107404118, LOC107412439, LOC107407525, LOC107435918, LOC107410872, LOC107412196, LOC107411583, LOC107426238, LOC107418835, LOC107416278, LOC107421730, LOC107404731, LOC107404027, LOC107405358, LOC107405349, LOC107406593, LOC107418667, LOC107434780, LOC107405677, LOC107418211, LOC107429162, LOC107430242,
LOC107428706, LOC107405053, LOC107404980, LOC107421013, LOC107403409, LOC107426112, LOC107434838, LOC107406961, LOC107434281, LOC107431974, LOC107418232, LOC107419247, LOC107423397, LOC107425236, LOC107421637, LOC107426351, LOC107420401, LOC107421581, LOC107425466, LOC107416069, LOC107434123, LOC107417427, LOC107404520, LOC107423282, LOC107415186,
LOC107432312, LOC107407068, LOC107415353, LOC107422667, LOC107430153, LOC107433346

Regulon: LOC107424110 targets
